A KEGG organism pathway
Organism: Paenibacillus bovis (Prokaryotes > Bacteria > Bacilli > Paenibacillus)
Projected from a reference pathway through KEGG orthologs, so not all of it need apply to this organism.

Reactions
- L-Asparagine => L-Aspartate. L-Asparagine + H2O <=> L-Aspartate + Ammonia (R00485, EC 3.5.1.1). Catalysed by L-asparaginase: AR543_01650.
- 3-Cyano-L-alanine => gamma-Glutamyl-beta-cyanoalanine. 3-Cyano-L-alanine + L-Glutamate <=> gamma-Glutamyl-beta-cyanoalanine + H2O (R03970, EC 2.3.2.2). Catalysed by gamma-glutamyltranspeptidase / glutathione hydrolase: AR543_06835, AR543_10855.
- 3-Aminopropiononitrile => gamma-Glutamyl-beta-aminopropiononitrile. 3-Aminopropiononitrile + L-Glutamate <=> gamma-Glutamyl-beta-aminopropiononitrile + H2O (R03971, EC 2.3.2.2). Catalysed by gamma-glutamyltranspeptidase / glutathione hydrolase: AR543_06835, AR543_10855.
- Dhurrin => (S)-4-Hydroxymandelonitrile. Dhurrin + H2O <=> (S)-4-Hydroxymandelonitrile + beta-D-Glucose (R10035, EC 3.2.1.21). Catalysed by beta-glucosidase: AR543_00300, AR543_07890, AR543_03775, AR543_12785, AR543_17665; beta-glucosidase: AR543_21430.
- Glycine <=> L-Serine. 5,10-Methylenetetrahydrofolate + Glycine + H2O <=> Tetrahydrofolate + L-Serine (R00945, EC 2.1.2.1). Catalysed by glycine hydroxymethyltransferase: AR543_22705.
- Prunasin => Mandelonitrile. Prunasin + H2O <=> Mandelonitrile + D-Glucose (R02558, EC 3.2.1.21). Catalysed by beta-glucosidase: AR543_00300, AR543_07890, AR543_03775, AR543_12785, AR543_17665; beta-glucosidase: AR543_21430.
- Amygdalin => Prunasin. Prunasin + D-Glucose <=> Amygdalin + H2O (R02985, EC 3.2.1.21). Catalysed by beta-glucosidase: AR543_00300, AR543_07890, AR543_03775, AR543_12785, AR543_17665; beta-glucosidase: AR543_21430.
- Lotaustralin => (2R)-2-Hydroxy-2-methylbutanenitrile. Lotaustralin + H2O <=> (2R)-2-Hydroxy-2-methylbutanenitrile + beta-D-Glucose (R10039, EC 3.2.1.21). Catalysed by beta-glucosidase: AR543_00300, AR543_07890, AR543_03775, AR543_12785, AR543_17665; beta-glucosidase: AR543_21430.
- Linamarin => Acetone cyanohydrin. Linamarin + H2O <=> Acetone cyanohydrin + beta-D-Glucose (R10040, EC 3.2.1.21). Catalysed by beta-glucosidase: AR543_00300, AR543_07890, AR543_03775, AR543_12785, AR543_17665; beta-glucosidase: AR543_21430.

This pathway is Cyanoamino acid metabolism - Paenibacillus bovis.
KEGG pathway pbv00460
Class: Metabolism > Metabolism of other amino acids
